Pathway: Sulfur relay system - Trichogramma pretiosum
KEGG pathway tpre04122
Organism: Trichogramma pretiosum (Eukaryotes > Animals > Insects > Hymenoptera)
Derived from the reference map by orthology, which does not show that the pathway is active here.
Class: Genetic Information Processing > Folding, sorting and degradation

Ubiquitin and ubiquitin-like proteins (Ubls) are signalling messengers that control many cellular functions, such as cell proliferation, apoptosis, and DNA repair. It is suggested that Ub-protein modification evolved from prokaryotic sulfurtransfer systems. Molybdenum cofactor (Moco) and thiamin are sulfur-containing cofactors whose biosynthesis includes a key sulfur transfer step that uses unique sulfur carrier proteins, MoaD and ThiS. Ubiquitin, MoaD, and ThiS are all structurally related proteins whose C-termini are activated through adenylation by homologous E1-like enzymes. s2T biosynthesis may share similar chemistry with Moco and thiamin synthesis. In Saccharomyces cerevisiae, Urm1 and Uba4 function as part of a ubl protein conjugation system, though they have sequence homology to bacterial sulfur-transfer enzymes and the ability to function in sulfur transfer.

## Interactions and regulation (reference wiring, genes placed by orthology)
* Nfs1 activates Uba4.
* Urm1 activates Uba4.
* Mocs2B binds Uba4.

## Genes
* Nfs1 (106654697): probable cysteine desulfurase, mitochondrial [K04487; EC 2.8.1.7]
* Urm1 (106659316): ubiquitin-related modifier 1 homolog [K12161]
* Uba4 (106650499): adenylyltransferase and sulfurtransferase MOCS3 [K11996; EC 2.7.7.80, 2.8.1.11]
* Mocs2B (106658036): molybdopterin synthase catalytic subunit [K03635; EC 2.8.1.12]
